Regulon: Solyc08g060840.1 targets
Species: Solanum lycopersicum
Database: PlantRegMap
Method: promoter scan with the factor's binding motif, no further support

Genes with the motif in their promoter (463):
AAP2, ABCA2, ABCB11, AGP-S2, ASAT3, CHRDi, CRF10, CYP736A1, CZFP1, fen, GRAS24, GSH2, hsp100/ClpB, MIOX, OTC, PAT, Rab1C, Solyc00g005860.1, Solyc00g005880.1, Solyc00g006660.1, Solyc00g007930.1, Solyc00g008800.1, Solyc00g010110.1, Solyc00g010550.1, Solyc00g011140.1,
Solyc00g013320.1, Solyc00g015610.1, Solyc00g017220.1, Solyc00g020960.1, Solyc00g023030.1, Solyc00g025520.1, Solyc00g025530.1, Solyc00g026870.1, Solyc00g026880.1, Solyc00g026890.1, Solyc00g028530.1, Solyc00g028540.1, Solyc00g030210.1, Solyc00g031050.1, Solyc00g031380.1, Solyc00g033890.1, Solyc00g036740.1, Solyc00g041200.1, Solyc00g050020.1, Solyc00g053440.2, Solyc00g065620.1, Solyc00g085780.1, Solyc00g088210.1, Solyc00g090120.1, Solyc00g090430.2,
Solyc00g092880.1, Solyc00g092890.1, Solyc00g095450.1, Solyc00g104630.1, Solyc00g105750.1, Solyc00g109450.1, Solyc00g112700.1, Solyc00g113730.1, Solyc00g125260.1, Solyc00g125270.1, Solyc00g126420.1, Solyc00g179640.1, Solyc00g286030.1, Solyc00g306730.1, Solyc00g306830.1, Solyc01g006020.2, Solyc01g008010.2, Solyc01g009090.2, Solyc01g010770.2, Solyc01g011090.2, Solyc01g011170.1, Solyc01g014560.2, Solyc01g014600.1, Solyc01g015240.1, Solyc01g016860.1,
Solyc01g017040.1, Solyc01g017590.1, Solyc01g017710.1, Solyc01g017810.1, Solyc01g017830.1, Solyc01g018090.1, Solyc01g020530.1, Solyc01g021700.1, Solyc01g021720.1, Solyc01g022760.1, Solyc01g044410.1, Solyc01g056640.1, Solyc01g056710.1, Solyc01g057120.1, Solyc01g058300.1, Solyc01g067790.2, Solyc01g079670.2, Solyc01g080810.2, Solyc01g086650.2, Solyc01g086770.1, Solyc01g087400.2, Solyc01g087600.2, Solyc01g088420.2, Solyc01g088590.2, Solyc01g090140.1,
Solyc01g094850.1, Solyc01g094860.2, Solyc01g097890.2, Solyc01g098310.1, Solyc01g099720.2, Solyc01g100720.2, Solyc01g104210.2, Solyc01g104600.2, Solyc01g105820.2, Solyc01g105830.2, Solyc01g105860.2, Solyc01g106000.2, Solyc01g106190.2, Solyc01g106970.1, Solyc01g107300.2, Solyc01g107310.2, Solyc01g108090.1, Solyc01g108880.2, Solyc01g109560.2, Solyc01g111060.2, Solyc01g111480.1, Solyc01g113500.1, Solyc02g014160.1, Solyc02g024050.2, Solyc02g030100.2,
Solyc02g030170.2, Solyc02g030180.1, Solyc02g031720.1, Solyc02g036410.1, Solyc02g049100.1, Solyc02g062010.1, Solyc02g062450.1, Solyc02g062780.2, Solyc02g063210.1, Solyc02g065700.2, Solyc02g066850.1, Solyc02g067440.2, Solyc02g068120.2, Solyc02g070250.2, Solyc02g071100.2, Solyc02g071840.1, Solyc02g071850.1, Solyc02g071870.2, Solyc02g077910.2, Solyc02g077990.2, Solyc02g078280.2, Solyc02g079040.2, Solyc02g080320.2, Solyc02g082210.2, Solyc02g083350.2,
Solyc02g085390.2, Solyc02g086220.2, Solyc02g087980.2, Solyc02g089630.2, Solyc02g090370.2, Solyc03g006620.2, Solyc03g007320.2, Solyc03g034070.1, Solyc03g034140.2, Solyc03g034170.2, Solyc03g034290.1, Solyc03g044230.1, Solyc03g046470.2, Solyc03g051820.1, Solyc03g058370.1, Solyc03g058810.1, Solyc03g058820.1, Solyc03g063880.2, Solyc03g071770.1, Solyc03g078830.1, Solyc03g080090.2, Solyc03g083150.2, Solyc03g083760.1, Solyc03g093580.1, Solyc03g093920.1,
Solyc03g094040.2, Solyc03g094050.2, Solyc03g094160.2, Solyc03g095540.1, Solyc03g095630.1, Solyc03g095960.1, Solyc03g096400.1, Solyc03g097890.1, Solyc03g098000.2, Solyc03g112440.1, Solyc03g113070.2, Solyc03g113590.2, Solyc03g114290.2, Solyc03g115150.2, Solyc03g115200.2, Solyc03g117430.2, Solyc03g119300.2, Solyc03g120250.2, Solyc03g120930.1, Solyc03g121860.1, Solyc03g121910.1, Solyc03g122200.1, Solyc03g123450.1, Solyc04g007130.1, Solyc04g007740.1,
Solyc04g009630.2, Solyc04g009670.1, Solyc04g011900.2, Solyc04g014660.1, Solyc04g014900.2, Solyc04g017970.1, Solyc04g024380.1, Solyc04g025660.1, Solyc04g039720.1, Solyc04g040120.1, Solyc04g049320.1, Solyc04g049990.1, Solyc04g051010.1, Solyc04g051040.1, Solyc04g051630.1, Solyc04g051830.2, Solyc04g053080.2, Solyc04g056290.2, Solyc04g056510.1, Solyc04g064950.1, Solyc04g071530.1, Solyc04g072310.2, Solyc04g076510.2, Solyc04g078220.1, Solyc04g080370.2,
Solyc04g080950.2, Solyc04g081350.2, Solyc04g081980.2, Solyc04g082090.2, Solyc05g005440.1, Solyc05g006070.2, Solyc05g007150.2, Solyc05g007490.2, Solyc05g009270.2, Solyc05g013510.2, Solyc05g014620.1, Solyc05g014970.2, Solyc05g015360.2, Solyc05g017800.1, Solyc05g018180.2, Solyc05g018270.1, Solyc05g021430.1, Solyc05g021460.1, Solyc05g023820.2, Solyc05g025540.1, Solyc05g025580.1, Solyc05g039940.2, Solyc05g040020.1, Solyc05g041130.1, Solyc05g041370.1,
Solyc05g041480.1, Solyc05g043240.1, Solyc05g046030.2, Solyc05g046170.1, Solyc05g050440.2, Solyc05g051040.2, Solyc05g051370.2, Solyc05g052080.1, Solyc05g052180.2, Solyc05g052790.2, Solyc05g053950.2, Solyc05g054230.2, Solyc05g055060.2, Solyc05g055840.2, Solyc06g005350.2, Solyc06g005360.2, Solyc06g009070.2, Solyc06g024280.1, Solyc06g030550.1, Solyc06g031740.1, Solyc06g035560.1, Solyc06g035840.1, Solyc06g036450.1, Solyc06g036710.1, Solyc06g048550.1,
Solyc06g048590.2, Solyc06g050640.1, Solyc06g051610.1, Solyc06g053170.2, Solyc06g053900.2, Solyc06g059900.2, Solyc06g060790.1, Solyc06g063360.2, Solyc06g064770.1, Solyc06g064780.1, Solyc06g066010.2, Solyc06g066270.1, Solyc06g068130.2, Solyc06g069240.1, Solyc06g069830.1, Solyc06g069840.1, Solyc06g071040.2, Solyc06g071700.1, Solyc06g071820.2, Solyc06g072490.2, Solyc06g072560.1, Solyc06g075140.2, Solyc06g075440.1, Solyc06g075820.1, Solyc06g082200.2,
Solyc07g017830.1, Solyc07g018110.1, Solyc07g021600.1, Solyc07g032380.2, Solyc07g039390.1, Solyc07g039410.2, Solyc07g039480.1, Solyc07g041100.1, Solyc07g044750.2, Solyc07g047680.1, Solyc07g047890.2, Solyc07g054010.1, Solyc07g054620.2, Solyc07g055250.2, Solyc07g055600.1, Solyc07g055610.1, Solyc07g061770.2, Solyc07g063640.1, Solyc07g063790.1, Solyc07g065570.1, Solyc07g066670.2, Solyc08g006150.2, Solyc08g006530.2, Solyc08g008340.2, Solyc08g008510.2,
Solyc08g013820.2, Solyc08g016380.1, Solyc08g016440.2, Solyc08g016790.1, Solyc08g021900.1, Solyc08g045770.1, Solyc08g045780.2, Solyc08g047890.1, Solyc08g047950.1, Solyc08g048110.1, Solyc08g060820.1, Solyc08g065430.2, Solyc08g065530.1, Solyc08g065850.1, Solyc08g067550.1, Solyc08g068120.1, Solyc08g068660.1, Solyc08g075000.2, Solyc08g079000.2, Solyc08g079210.1, Solyc08g079220.1, Solyc08g082430.2, Solyc09g005160.1, Solyc09g008110.1, Solyc09g008520.2,
Solyc09g011010.2, Solyc09g011670.2, Solyc09g011680.1, Solyc09g011690.2, Solyc09g014260.1, Solyc09g014270.1, Solyc09g015800.1, Solyc09g015820.2, Solyc09g018550.1, Solyc09g018700.1, Solyc09g018810.1, Solyc09g030410.1, Solyc09g038190.1, Solyc09g055410.1, Solyc09g056180.2, Solyc09g056210.1, Solyc09g056220.1, Solyc09g057890.1, Solyc09g059340.1, Solyc09g064710.1, Solyc09g064880.1, Solyc09g065170.1, Solyc09g065310.1, Solyc09g074960.1, Solyc09g082220.1,
Solyc09g082960.1, Solyc09g083300.1, Solyc09g091020.2, Solyc09g098770.1, Solyc10g005080.2, Solyc10g005710.1, Solyc10g007610.2, Solyc10g009170.1, Solyc10g017610.1, Solyc10g017840.1, Solyc10g019090.1, Solyc10g024440.1, Solyc10g036600.1, Solyc10g036660.1, Solyc10g036760.1, Solyc10g045140.1, Solyc10g045370.1, Solyc10g047040.1, Solyc10g051080.1, Solyc10g051340.1, Solyc10g054920.1, Solyc10g055090.1, Solyc10g061900.1, Solyc10g074710.1, Solyc10g076640.1,
Solyc10g076770.1, Solyc10g080800.1, Solyc10g080810.1, Solyc10g081460.1, Solyc10g083360.1, Solyc10g083600.1, Solyc11g005930.1, Solyc11g010440.1, Solyc11g011360.1, Solyc11g013870.1, Solyc11g018850.1, Solyc11g020120.1, Solyc11g022500.1, Solyc11g027770.1, Solyc11g027830.1, Solyc11g028250.1, Solyc11g030490.1, Solyc11g030500.1, Solyc11g039670.1, Solyc11g040390.1, Solyc11g042450.1, Solyc11g042880.1, Solyc11g042890.1, Solyc11g043180.1, Solyc11g051220.1,
Solyc11g065330.1, Solyc11g065590.1, Solyc11g066120.1, Solyc11g067350.1, Solyc11g069100.1, Solyc11g072570.1, Solyc12g006180.1, Solyc12g009380.1, Solyc12g010140.1, Solyc12g014410.1, Solyc12g017330.1, Solyc12g017890.1, Solyc12g019780.1, Solyc12g026470.1, Solyc12g027610.1, Solyc12g035630.1, Solyc12g035700.1, Solyc12g036340.1, Solyc12g036920.1, Solyc12g036930.1, Solyc12g038690.1, Solyc12g040320.1, Solyc12g041920.1, Solyc12g042630.1, Solyc12g042790.1,
Solyc12g044470.1, Solyc12g044870.1, Solyc12g056820.1, Solyc12g062760.1, Solyc12g087970.1, Solyc12g088630.1, Solyc12g094700.1, Solyc12g096400.1, Solyc12g098580.1, Solyc12g099400.1, Solyc12g099920.1, TPS17, WRKY41
